Target: Prkrip1
Organism: Mus musculus (translated from human by orthology)
Evidence: text mining, prediction, high-throughput screens or automatic expansion of pathway diagrams; not curated as such by hand
Identifier: Q9CWV6
Protein name: PRKR-interacting protein 1

Text-mined or predicted regulation:
1. Transcription factors without a cited paper, each regulates transcription of Prkrip1: Cebpa, Ctcf, E2f4, Egr1, Esr1, Ets1, Fos, Gata3, Hnf4a, Mitf, Prdm14, Stat1, Tal1, Tfap2c, Vdr [PAZAR, DoRothEA confidence D]; Foxa1 [JASPAR, PAZAR, DoRothEA confidence C]; Spi1 [ENCODE-proximal, PAZAR, DoRothEA confidence D]; Znf263 [ARACNe-GTEx, PAZAR, DoRothEA confidence D]